Pathway: Nicotinate and nicotinamide metabolism - Cucurbita moschata (crookneck pumpkin)
KEGG pathway cmos00760
Organism: Cucurbita moschata (crookneck pumpkin) (Eukaryotes > Plants > Eudicots > Cucumber family)
Genes are placed on KEGG's reference pathway by orthology. The organism may not use every step.
Class: Metabolism > Metabolism of cofactors and vitamins

NAD biosynthesis, aspartate => quinolinate => NAD (module M00115, partly present)
1. L-Aspartate => Iminoaspartate. L-Aspartate + Oxygen <=> Iminoaspartate + Hydrogen peroxide (R00481, EC 1.4.3.16). Catalysed by L-aspartate oxidase: 111444709, 111462500.
2. Iminoaspartate => Quinolinate. Reaction R04292. No gene is listed for this step.
3. Quinolinate => Nicotinate D-ribonucleotide. Nicotinate D-ribonucleotide + Diphosphate + CO2 <=> Quinolinate + 5-Phospho-alpha-D-ribose 1-diphosphate (R03348, EC 2.4.2.19). Catalysed by nicotinate-nucleotide pyrophosphorylase (carboxylating): 111447821.
4. Nicotinate D-ribonucleotide <=> Deamino-NAD+. ATP + Nicotinate D-ribonucleotide <=> Diphosphate + Deamino-NAD+ (R03005, EC 2.7.7.1, 2.7.7.18). Catalysed by nicotinamide mononucleotide adenylyltransferase: 111438761.
5. Deamino-NAD+ => NAD+. Reaction R00189 or R00257. No gene is listed for this step.

Further reactions
* Nicotinate D-ribonucleotide => Nicotinate D-ribonucleoside. Nicotinate D-ribonucleotide + H2O <=> Nicotinate D-ribonucleoside + Orthophosphate (R03346, EC 3.1.3.5, 3.1.3.-). Catalysed by 5'/3'-nucleotidase: 111441635, 111452316, 111457507, 111457877; pyrimidine and pyridine-specific 5'-nucleotidase: 111430518.
* Nicotinate D-ribonucleoside => Nicotinate. Nicotinate D-ribonucleoside + H2O <=> Nicotinate + D-Ribose (R10046, EC 3.2.2.3). Catalysed by uridine nucleosidase: 111436580, 111463160.
* Deamino-NAD+ => Nicotinate D-ribonucleotide. Deamino-NAD+ + H2O <=> AMP + Nicotinate D-ribonucleotide (R03004, EC 3.6.1.22, 3.6.1.9). Catalysed by ectonucleotide pyrophosphatase/phosphodiesterase family member 1/3: 111444071, 111450534; ADP-ribose/NAD+ diphosphatase: 111435315, 111453143, 111455029.
* NAD+ => Nicotinamide D-ribonucleotide. NAD+ + H2O <=> AMP + Nicotinamide D-ribonucleotide (R00103, EC 3.6.1.22, 3.6.1.9). Catalysed by ectonucleotide pyrophosphatase/phosphodiesterase family member 1/3: 111444071, 111450534; ADP-ribose/NAD+ diphosphatase: 111435315, 111453143, 111455029.
* Nicotinamide D-ribonucleotide <=> NAD+. ATP + Nicotinamide D-ribonucleotide <=> Diphosphate + NAD+ (R00137, EC 2.7.7.1, 2.7.7.18). Catalysed by nicotinamide mononucleotide adenylyltransferase: 111438761.
* NAD+ => Nicotinamide. NAD+ + Histone N6-acetyl-L-lysine + H2O <=> Nicotinamide + Histone-L-lysine + O-Acetyl-ADP-ribose + H+ (R10633, EC 2.3.1.286). Catalysed by NAD-dependent protein deacetylase/lipoamidase sirtuin 4: 111451775; NAD-dependent protein deacetylase sirtuin 6: 111443095.
* NAD+ => Nicotinamide. NAD+ + Protein N6-acetyl-L-lysine + H2O <=> Nicotinamide + Protein lysine + O-Acetyl-ADP-ribose + H+ (R10634, EC 2.3.1.286). Catalysed by NAD-dependent protein deacetylase/lipoamidase sirtuin 4: 111451775; NAD-dependent protein deacetylase sirtuin 6: 111443095.
* Nicotinamide D-ribonucleotide => Nicotinamide-beta-riboside. Nicotinamide D-ribonucleotide + H2O <=> Nicotinamide-beta-riboside + Orthophosphate (R02323, EC 3.1.3.5, 3.1.3.-). Catalysed by 5'/3'-nucleotidase: 111441635, 111452316, 111457507, 111457877; pyrimidine and pyridine-specific 5'-nucleotidase: 111430518.
* Nicotinamide-beta-riboside => Nicotinamide. Nicotinamide-beta-riboside + H2O <=> Nicotinamide + D-Ribose (R01273, EC 3.2.2.3). Catalysed by uridine nucleosidase: 111436580, 111463160.
